Two-component system - Clostridium carboxidivorans
KEGG pathway cck02020
Organism: Clostridium carboxidivorans (Prokaryotes > Bacteria > Clostridia > Clostridium)
Derived from the reference map by orthology, which does not show that the pathway is active here.
Class: Environmental Information Processing > Signal transduction

Two-component signal transduction systems enable bacteria to sense, respond, and adapt to changes in their environment or in their intracellular state. Each two-component system consists of a sensor protein-histidine kinase (HK) and a response regulator (RR). In the prototypical two-component pathway, the sensor HK phosphorylates its own conserved His residue in response to a signal(s) in the environment. Subsequently, the phosphoryl group of HK is transferred onto a specific Asp residue on the RR. The activated RR can then effect changes in cellular physiology, often by regulating gene expression. Two-component pathways thus often enable cells to sense and respond to stimuli by inducing changes in transcription.

Interactions and regulation (reference wiring, genes placed by orthology):
* Key: -> activation, -| inhibition, => induced expression, =| repressed expression, --- binding, -+- dissociation, ..> indirect effect, -/- lost interaction, ... state change.
* Orthophosphate is linked to Ccar_00500 [phoR]/Ccar_10305 [phoR]/Ccar_12325 [phoR] (relation type not given)
* Ccar_00500 [phoR]/Ccar_10305 [phoR]/Ccar_12325 [phoR] -> Ccar_00495 [phoB1] group (Ccar_00495 [phoB1], Ccar_05215 [phoB1], Ccar_12320 [phoB1], Ccar_22980 [phoB1]) (phosphorylation)
* Bacitracin is linked to the complex of Ccar_03210 [braE] + Ccar_03205 [braD] (relation type not given)
* Ccar_22195 [rpoN] => Ccar_25510 [pilA]
* Ccar_22380 [yxdK] -> Ccar_22375 [yxdJ] (phosphorylation)
* Ccar_22375 [yxdJ] => Ccar_22390 [yxdL]; Ccar_22395 [yxdM]
* the complex of Ccar_13750 [cheA]/Ccar_24965 [cheA] + Ccar_00315 [mcp] group (Ccar_00315 [mcp], Ccar_01395 [mcp], Ccar_01470 [mcp], Ccar_01915 [mcp], Ccar_01970 [mcp], Ccar_02060 [mcp], Ccar_02100 [mcp], Ccar_02115 [mcp], Ccar_02165 [mcp], Ccar_02395 [mcp], Ccar_02625 [mcp], Ccar_04060 [mcp], Ccar_04615 [mcp], Ccar_04845 [mcp], Ccar_05380 [mcp], Ccar_05465 [mcp], Ccar_05755 [mcp], Ccar_05795 [mcp], Ccar_06015 [mcp], Ccar_06875 [mcp], Ccar_07045 [mcp], Ccar_07830 [mcp], Ccar_07955 [mcp], Ccar_08410 [mcp], Ccar_08420 [mcp], Ccar_08425 [mcp], Ccar_08750 [mcp], Ccar_08790 [mcp], Ccar_08810 [mcp], Ccar_09245 [mcp], Ccar_09580 [mcp], Ccar_09770 [mcp], Ccar_09960 [mcp], Ccar_10020 [mcp], Ccar_10025 [mcp], Ccar_11335 [mcp], Ccar_11365 [mcp], Ccar_11465 [mcp], Ccar_12415 [mcp], Ccar_12625 [mcp], Ccar_13475 [mcp], Ccar_13740 [mcp], Ccar_14425 [mcp], Ccar_14930 [mcp], Ccar_15155 [mcp], Ccar_15325 [mcp], Ccar_15685 [mcp], Ccar_16380 [mcp], Ccar_17645 [mcp], Ccar_23375 [mcp], Ccar_23505 [mcp], Ccar_24005 [mcp]) + Ccar_01465 [cheW] group (Ccar_01465 [cheW], Ccar_13745 [cheW], Ccar_24945 [cheW], Ccar_24980 [cheW]) -> Ccar_02655 [cheY] group (Ccar_02655 [cheY], Ccar_05770 [cheY], Ccar_08395 [cheY], Ccar_08400 [cheY], Ccar_09735 [cheY], Ccar_11660 [cheY], Ccar_24770 [cheY], Ccar_24975 [cheY]); Ccar_13730 [cheB]/Ccar_24955 [cheB]; Ccar_08060 [cheV] (phosphorylation)
* Ccar_13730 [cheB]/Ccar_24955 [cheB] -| Ccar_00315 [mcp] group (demethylation)
* Ccar_13735 [cheR]/Ccar_24960 [cheR] -> Ccar_00315 [mcp] group (methylation)
* Ccar_09990 [vanSB] group (Ccar_09990 [vanSB], Ccar_12895 [vanSB], Ccar_12970 [vanSB], Ccar_23185 [vanSB]) -> Ccar_09995 [vanRB]/Ccar_09805 [vanRC]/Ccar_18540 [vanRC] (phosphorylation)
* Ccar_09995 [vanRB]/Ccar_09805 [vanRC]/Ccar_18540 [vanRC] => Ccar_12950 [vanY]
* Ccar_06850 [nisK]/Ccar_07175 [nisK]/Ccar_09220 [nisK] -> Ccar_06825 [nisR]/Ccar_07170 [nisR]/Ccar_09215 [nisR] (phosphorylation)
* Ccar_06825 [nisR]/Ccar_07170 [nisR]/Ccar_09215 [nisR] => Ccar_06850 [nisK]/Ccar_07175 [nisK]/Ccar_09220 [nisK]; Ccar_06825 [nisR]/Ccar_07170 [nisR]/Ccar_09215 [nisR]; Ccar_07155 [nisF]/Ccar_09200 [nisF]; Ccar_07160 [nisE]/Ccar_09205 [nisE]; Ccar_07165 [nisG]/Ccar_09210 [nisG]
* (S)-Malate is linked to Ccar_14790 [yufL] (relation type not given)
* Ccar_14790 [yufL] -> Ccar_14785 [malR]
* Ccar_14785 [malR] => Ccar_12655 [ME2]/Ccar_22065 [ME2]; Ccar_14795 [maeN]
* Ccar_18675 [lytS] -> Ccar_18670 [lytT] (phosphorylation)
* Ccar_24170 [agrC] -> Ccar_03780 [agrA]/Ccar_24165 [agrA] (phosphorylation)
* Pyruvate -> Ccar_06670 [pyrS]
* Ccar_06670 [pyrS] -> Ccar_06675 [pyrR] (phosphorylation)
* Ccar_06675 [pyrR] => Ccar_01965 [oxlT]/Ccar_06680 [oxlT]
* L-Glutamine is linked to Ccar_12850 [glnK]/Ccar_19380 [glnK] (relation type not given)
* Ccar_12850 [glnK]/Ccar_19380 [glnK] -> Ccar_12855 [glnL]/Ccar_19375 [glnL] (phosphorylation)
* Ccar_08330 [yesM] -> Ccar_03015 [yesN]/Ccar_08360 [yesN] (phosphorylation)
* Ccar_24995 [flgM] -| Ccar_25305 [fliA]
* Ccar_03210 [braE] -> Ccar_03200 [braS]/Ccar_03440 [braS]/Ccar_04990 [braS]
* Ccar_03200 [braS]/Ccar_03440 [braS]/Ccar_04990 [braS] -> Ccar_03195 [braR]/Ccar_03435 [braR]/Ccar_04985 [braR] (phosphorylation)
* Ccar_03195 [braR]/Ccar_03435 [braR]/Ccar_04985 [braR] => Ccar_03205 [braD]; Ccar_03210 [braE]; Ccar_03450 [bceA]/Ccar_04975 [bceA]/Ccar_05690 [bceA]; Ccar_03455 [bceB] group (Ccar_03455 [bceB], Ccar_04980 [bceB], Ccar_05695 [bceB], Ccar_05700 [bceB])

Genes:
* Ccar_00500: histidine kinase [K07636; EC 2.7.13.3]
* Ccar_10305: histidine kinase [K07636; EC 2.7.13.3]
* Ccar_12325: histidine kinase [K07636; EC 2.7.13.3]
* Ccar_00495: ArsR family transcriptional regulator [K07658]
* Ccar_05215: response regulator [K07658]
* Ccar_12320: ArsR family transcriptional regulator [K07658]
* Ccar_22980: XRE family transcriptional regulator [K07658]
* Ccar_00505: phosphate ABC transporter substrate-binding protein [K02040]
* Ccar_04820: ABC transporter substrate-binding protein [K02040]
* Ccar_23350: histidine kinase [K07650; EC 2.7.13.3]
* Ccar_20170: protease [K04771; EC 3.4.21.107]
* Ccar_23800: deoxyribonuclease HsdR [K04771; EC 3.4.21.107]
* Ccar_25055: flagellin [K02406]
* Ccar_25190: flagellin [K02406]
* Ccar_25305: RNA polymerase sigma factor [K02405]
* Ccar_21150: flagellar motor protein MotA [K02556]
* Ccar_12100: transcriptional regulator [K07775]
* Ccar_12900: transcriptional regulator [K07775]
* Ccar_20180: transcriptional regulator [K07775]
* Ccar_23180: PhoB family transcriptional regulator [K07775]
* Ccar_12105: histidine kinase [K07652; EC 2.7.13.3]
* Ccar_20735: chromosomal replication initiation protein [K02313]
* Ccar_03450: bacitracin ABC transporter ATP-binding protein [K11631]
* Ccar_04975: bacitracin ABC transporter ATP-binding protein [K11631]
* Ccar_05690: bacitracin ABC transporter ATP-binding protein [K11631]
* Ccar_03455: hypothetical protein [K11632]
* Ccar_04980: hypothetical protein [K11632]
* Ccar_05695: permease [K11632]
* Ccar_05700: permease [K11632]
* Ccar_03210: cell division protein FtsX [K19084]
* Ccar_03205: bacteriocin ABC transporter ATP-binding protein [K19083]
* Ccar_03200: membrane protein [K19081; EC 2.7.13.3]
* Ccar_03440: histidine kinase [K19081; EC 2.7.13.3]
* Ccar_04990: histidine kinase [K19081; EC 2.7.13.3]
* Ccar_03195: PhoB family transcriptional regulator [K19082]
* Ccar_03435: transcriptional regulator [K19082]
* Ccar_04985: PhoB family transcriptional regulator [K19082]
* Ccar_22380: membrane protein [K11633; EC 2.7.13.3]
* Ccar_22375: transcriptional regulator [K11634]
* Ccar_22390: bacitracin ABC transporter ATP-binding protein [K11635]
* Ccar_22395: ABC transporter permease [K11636]
* Ccar_05470: histidine kinase [K14982; EC 2.7.13.3]
* Ccar_09990: histidine kinase [K18345; EC 2.7.13.3]
* Ccar_12895: histidine kinase [K18345; EC 2.7.13.3]
* Ccar_12970: histidine kinase [K18345; EC 2.7.13.3]
* Ccar_23185: histidine kinase [K18345; EC 2.7.13.3]
* Ccar_09995: transcriptional regulator [K18344]
* Ccar_09805: PhoB family transcriptional regulator [K18349]
* Ccar_18540: transcriptional regulator [K18349]
* Ccar_12950: D-alanyl-D-alanine carboxypeptidase [K07260; EC 3.4.17.14]
* Ccar_06850: histidine kinase [K20487; EC 2.7.13.3]
* Ccar_07175: multidrug ABC transporter [K20487; EC 2.7.13.3]
* Ccar_09220: subtilin biosynthesis sensor protein SpaK [K20487; EC 2.7.13.3]
* Ccar_06825: chemotaxis protein CheY [K20488]
* Ccar_07170: multidrug ABC transporter [K20488]
* Ccar_09215: transcriptional regulatory protein SpaR [K20488]
* Ccar_07155: lantibiotic ABC transporter ATP-binding protein [K20490]
* Ccar_09200: lantibiotic ABC transporter ATP-binding protein [K20490]
* Ccar_07160: multidrug ABC transporter permease [K20491]
* Ccar_09205: lantibiotic ABC transporter permease [K20491]
* Ccar_07165: antibiotic ABC transporter permease [K20492]
* Ccar_09210: bacteriocin ABC transporter permease [K20492]
* Ccar_25675: chemotaxis protein CheY [K07699]
* Ccar_16880: [citrate [pro-3S]-lyase] ligase [K01910; EC 6.2.1.22]
* Ccar_19585: citrate lyase ligase [K01910; EC 6.2.1.22]
* Ccar_14800: citrate lyase subunit gamma [K01646]
* Ccar_16875: citrate lyase subunit gamma [K01646]
* Ccar_19600: citrate lyase subunit gamma [K01646]
* Ccar_14805: citrate lyase [K01644; EC 4.1.3.34]
* Ccar_16870: citrate lyase subunit beta [K01644; EC 4.1.3.34]
* Ccar_19595: citrate lyase [K01644; EC 4.1.3.34]
* Ccar_14810: citrate lyase subunit alpha [K01643; EC 2.8.3.10]
* Ccar_16865: citrate lyase subunit alpha [K01643; EC 2.8.3.10]
* Ccar_19590: citrate lyase subunit alpha [K01643; EC 2.8.3.10]
* Ccar_16860: hypothetical protein [K05964; EC 2.7.7.61]
* Ccar_19580: ACP synthase [K05964; EC 2.7.7.61]
* Ccar_16885: triphosphoribosyl-dephospho-CoA synthase [K05966; EC 2.4.2.52]
* Ccar_14790: histidine kinase [K11614; EC 2.7.13.3]
* Ccar_14785: transcriptional regulator [K11615]
* Ccar_12655: malate dehydrogenase [K00027; EC 1.1.1.38]
* Ccar_22065: malate dehydrogenase [K00027; EC 1.1.1.38]
* Ccar_14795: malate permease [K11616]
* Ccar_18675: histidine kinase [K07704; EC 2.7.13.3]
* Ccar_18670: transcriptional regulator [K07705]
* Ccar_04735: ABC transporter [K09697; EC 7.2.2.4]
* Ccar_04730: sodium ABC transporter [K09696]
* Ccar_00020: accessory gene regulator AgrB [K07813]
* Ccar_03115: accessory gene regulator AgrB [K07813]
* Ccar_11850: hypothetical protein [K07813]
* Ccar_19460: accessory gene regulator AgrB [K07813]
* Ccar_24170: histidine kinase [K07706; EC 2.7.13.3]
* Ccar_03780: histidine kinase [K07707]
* Ccar_24165: LytTR family transcriptional regulator [K07707]
* Ccar_06670: membrane protein [K27884; EC 2.7.13.3]
* Ccar_06675: LytTR family transcriptional regulator [K27885]
* Ccar_01965: MFS transporter [K08177]
* Ccar_06680: membrane protein [K08177]
* Ccar_23000: antiporter [K07784]
* Ccar_25020: carbon storage regulator [K03563]
* Ccar_14530: hypothetical protein [K11621]
* Ccar_09940: nitrogen regulatory PII [K04751]
* Ccar_05650: glutamine synthetase [K01915; EC 6.3.1.2]
* Ccar_09935: glutamine synthetase [K01915; EC 6.3.1.2]
* Ccar_20300: glutamine synthetase [K01915; EC 6.3.1.2]
* Ccar_01410: acetyl-CoA acetyltransferase [K00626; EC 2.3.1.9]
* Ccar_04220: acetyl-CoA acetyltransferase [K00626; EC 2.3.1.9]
* Ccar_22790: acetyl-CoA acetyltransferase [K00626; EC 2.3.1.9]
* Ccar_22195: RNA polymerase sigma54 factor [K03092]
* Ccar_25510: N-terminal cleavage protein [K02650]
* Ccar_06385: Ni/Fe hydrogenase [K06282; EC 1.12.99.6]
* Ccar_06390: Ni/Fe hydrogenase [K06281; EC 1.12.99.6]
* Ccar_13735: chemotaxis protein CheR [K00575; EC 2.1.1.80]
* Ccar_24960: chemotaxis protein CheR [K00575; EC 2.1.1.80]
* Ccar_00315: hypothetical protein [K03406]
* Ccar_01395: hypothetical protein [K03406]
* Ccar_01470: chemotaxis protein [K03406]
* Ccar_01915: chemotaxis protein [K03406]
* Ccar_01970: chemotaxis protein [K03406]
* Ccar_02060: chemotaxis protein [K03406]
* Ccar_02100: chemotaxis protein [K03406]
* Ccar_02115: chemotaxis protein [K03406]
* Ccar_02165: hypothetical protein [K03406]
* Ccar_02395: chemotaxis protein [K03406]
* Ccar_02625: hypothetical protein [K03406]
* Ccar_04060: chemotaxis protein [K03406]
* Ccar_04615: chemotaxis protein [K03406]
* Ccar_04845: hypothetical protein [K03406]
* Ccar_05380: methyl-accepting transducer [K03406]
* Ccar_05465: chemotaxis protein [K03406]
* Ccar_05755: chemotaxis protein [K03406]
* Ccar_05795: hypothetical protein [K03406]
* Ccar_06015: chemotaxis protein [K03406]
* Ccar_06875: chemotaxis protein [K03406]
* Ccar_07045: chemotaxis protein [K03406]
* Ccar_07830: chemotaxis protein [K03406]
* Ccar_07955: chemotaxis protein [K03406]
* Ccar_08410: chemotaxis protein [K03406]
* Ccar_08420: chemotaxis protein [K03406]
* Ccar_08425: chemotaxis protein [K03406]
* Ccar_08750: chemotaxis protein [K03406]
* Ccar_08790: chemotaxis protein [K03406]
* Ccar_08810: chemotaxis protein [K03406]
* Ccar_09245: chemotaxis protein [K03406]
* Ccar_09580: chemotaxis protein [K03406]
* Ccar_09770: chemotaxis protein [K03406]
* Ccar_09960: chemotaxis protein [K03406]
* Ccar_10020: chemotaxis protein [K03406]
* Ccar_10025: hypothetical protein [K03406]
* Ccar_11335: chemotaxis protein [K03406]
* Ccar_11365: chemotaxis protein [K03406]
* Ccar_11465: chemotaxis protein [K03406]
* Ccar_12415: chemotaxis protein [K03406]
* Ccar_12625: hypothetical protein [K03406]
* Ccar_13475: chemotaxis protein [K03406]
* Ccar_13740: chemotaxis protein [K03406]
* Ccar_14425: chemotaxis protein [K03406]
* Ccar_14930: chemotaxis protein [K03406]
* Ccar_15155: chemotaxis protein [K03406]
* Ccar_15325: hypothetical protein [K03406]
* Ccar_15685: hypothetical protein [K03406]
* Ccar_16380: hypothetical protein [K03406]
* Ccar_17645: chemotaxis protein [K03406]
* Ccar_23375: chemotaxis protein [K03406]
* Ccar_23505: chemotaxis protein [K03406]
* Ccar_24005: chemotaxis protein [K03406]
* Ccar_01465: chemotaxis protein CheW [K03408]
* Ccar_13745: chemotaxis protein CheW [K03408]
* Ccar_24945: chemotaxis protein CheW [K03408]
* Ccar_24980: chemotaxis protein CheW [K03408]
* Ccar_13750: chemotaxis protein CheA [K03407; EC 2.7.13.3]
* Ccar_24965: chemotaxis protein CheA [K03407; EC 2.7.13.3]
* Ccar_02655: histidine kinase [K03413]
* Ccar_05770: histidine kinase [K03413]
* Ccar_08395: histidine kinase [K03413]
* Ccar_08400: histidine kinase [K03413]
* Ccar_09735: chemotaxis protein CheY [K03413]
* Ccar_11660: histidine kinase [K03413]
* Ccar_24770: chemotaxis protein CheY [K03413]
* Ccar_24975: chemotaxis protein CheY [K03413]
* Ccar_13730: chemotaxis protein [K03412; EC 3.1.1.61, 3.5.1.44]
* Ccar_24955: chemotaxis protein CheY [K03412; EC 3.1.1.61, 3.5.1.44]
* Ccar_08060: chemotaxis protein CheV [K03415]
* Ccar_03620: Crp/Fnr family transcriptional regulator [K10914]
* Ccar_12850: histidine kinase [K07717; EC 2.7.13.3]
* Ccar_19380: histidine kinase [K07717; EC 2.7.13.3]
* Ccar_12855: transcriptional regulator [K07719]
* Ccar_19375: chemotaxis protein CheY [K07719]
* Ccar_08330: histidine kinase [K07718; EC 2.7.13.3]
* Ccar_03015: histidine kinase [K07720]
* Ccar_08360: histidine kinase [K07720]
* Ccar_21715: UDP-N-acetylglucosamine 2-epimerase [K01791; EC 5.1.3.14]
* Ccar_24995: flagellar biosynthesis anti-sigma factor FlgM [K02398]
